MapMan bin: Cell cycle organisation > cell cycle control > cyclin-dependent regulation > cyclin-dependent protein kinase complex > catalytic component CDKE
Species: Oryza alta
Database: MapMan bin assignment (PLAZA 5.0)
Identifier: 13.1.1.2.5
Parent bin: Cell cycle organisation > cell cycle control > cyclin-dependent regulation > cyclin-dependent protein kinase complex

Genes assigned to this bin (2):
- GWHGAZTO010012
- GWHGAZTO062254
